A KEGG organism pathway
Organism: Triticum urartu (red wild einkorn wheat) (Eukaryotes > Plants > Monocots > Grass family)
Projected from a reference pathway through KEGG orthologs, so not all of it need apply to this organism.

[Reaction sequence 1]
Step 1: D-Mannose => D-Mannose 6-phosphate. ATP + D-Mannose <=> ADP + D-Mannose 6-phosphate (R01326, EC 2.7.1.1). Catalysed by hexokinase: 125526483, HXK3 (125534671), 125534808, 125542912, 125544639, 125544728, 125544733, 125546071, 125551654.
Step 2: D-Mannose 6-phosphate <=> D-Mannose 1-phosphate (R01818, EC 5.4.2.8). Catalysed by phosphomannomutase: PMM (125540431).
Step 3: D-Mannose 1-phosphate => GDP-mannose. GTP + D-Mannose 1-phosphate <=> Diphosphate + GDP-mannose (R00885, EC 2.7.7.13). Catalysed by mannose-1-phosphate guanylyltransferase: 125529346, 125545275, 125552547.

[Reaction sequence 2]
Step 1: GDP-mannose => GDP-4-dehydro-6-deoxy-D-mannose. GDP-mannose <=> GDP-4-dehydro-6-deoxy-D-mannose + H2O (R00888, EC 4.2.1.47). Catalysed by GDPmannose 4,6-dehydratase: 125520467, 125526520.
Step 2: GDP-4-dehydro-6-deoxy-D-mannose => GDP-L-fucose. GDP-L-fucose + NADP+ <=> GDP-4-dehydro-6-deoxy-D-mannose + NADPH + H+ (R05692, EC 1.1.1.271). Catalysed by GDP-L-fucose synthase: 125520506.

[Further reactions]
D-Fructose 6-phosphate <=> D-Mannose 6-phosphate. D-Mannose 6-phosphate <=> D-Fructose 6-phosphate (R00772, EC 5.3.1.8). Catalysed by mannose-6-phosphate isomerase: 125542444, 125551308, 125551310.
D-Fructose => D-Fructose 6-phosphate. ATP + D-Fructose <=> ADP + D-Fructose 6-phosphate (R00760, EC 2.7.1.1, 2.7.1.4). Catalysed by hexokinase: 125526483, HXK3, 125534808, 125542912, 125544639, 125544728, 125544733, 125546071, 125551654; fructokinase: 125506294, 125506295, 125509930, 125509967, 125519985, 125525921, 125543678.
D-Fructose 6-phosphate => D-Fructose 1,6-bisphosphate. ATP + D-Fructose 6-phosphate <=> ADP + D-Fructose 1,6-bisphosphate (R00756, EC 2.7.1.11). Catalysed by 6-phosphofructokinase 1: 125509461, 125519733, 125525536, 125526987, PFK2 (125538693), 125543181, 125544655, 125551271.
D-Fructose 1,6-bisphosphate => D-Fructose 6-phosphate. D-Fructose 1,6-bisphosphate + H2O <=> D-Fructose 6-phosphate + Orthophosphate (R00762, EC 3.1.3.11). Catalysed by fructose-1,6-bisphosphatase I: 125519761, 125519910, 125521619, 125545368, HCEF1 (125552239).
D-Fructose 6-phosphate <=> D-Fructose 1,6-bisphosphate. Diphosphate + D-Fructose 6-phosphate <=> Orthophosphate + D-Fructose 1,6-bisphosphate (R00764, EC 2.7.1.90). Catalysed by diphosphate-dependent phosphofructokinase: 125508008, 125521467, 125527654, 125529318.
D-Fructose 1,6-bisphosphate <=> D-Glyceraldehyde 3-phosphate. D-Fructose 1,6-bisphosphate <=> Glycerone phosphate + D-Glyceraldehyde 3-phosphate (R01068, EC 4.1.2.13). Catalysed by fructose-bisphosphate aldolase, class I: 125517954, 125525313, 125542329, 125545476, 125545478, 125550941.
D-Glyceraldehyde 3-phosphate <=> Glycerone phosphate (R01015, EC 5.3.1.1). Catalysed by triosephosphate isomerase (TIM): TIM (125510140), 125532423, 125542652, 125548812.
beta-D-Fructose 2,6-bisphosphate => D-Fructose 6-phosphate. beta-D-Fructose 2,6-bisphosphate + H2O <=> D-Fructose 6-phosphate + Orthophosphate (R00763, EC 3.1.3.46). Catalysed by 6-phosphofructo-2-kinase / fructose-2,6-biphosphatase 3: F2KP (125529912).
D-Fructose 1-phosphate <=> Glycerone phosphate + D-Glyceraldehyde (R02568, EC 4.1.2.13). Catalysed by fructose-bisphosphate aldolase, class I: 125517954, 125525313, 125542329, 125545476, 125545478, 125550941.
beta-D-Fructose 2,6-bisphosphate => beta-D-Fructose 6-phosphate. beta-D-Fructose 2,6-bisphosphate + H2O <=> beta-D-Fructose 6-phosphate + Orthophosphate (R02731, EC 3.1.3.46). Catalysed by 6-phosphofructo-2-kinase / fructose-2,6-biphosphatase 3: F2KP.
1,4-beta-D-Mannan => D-Mannose. 1,4-beta-D-Mannan + (n-1) H2O <=> n D-Mannose (R01332, EC 3.2.1.78). Catalysed by mannan endo-1,4-beta-mannosidase: 125512637, 125512638, 125521268, 125531119, MAN7 (125544299), 125548563, 125554307, 125555928, MAN6 (125555929).
ADP-mannose => D-Mannose 1-phosphate. ADP-mannose + H2O <=> AMP + D-Mannose 1-phosphate (R02677, EC 3.6.1.21). Catalysed by ADP-sugar diphosphatase: NUDX14 (125520974).
D-Sorbitol <=> D-Fructose. D-Sorbitol + NAD+ <=> D-Fructose + NADH + H+ (R00875, EC 1.1.1.14). Catalysed by L-iditol 2-dehydrogenase: 125518826, 125531163.
alpha-D-Glucose <=> D-Fructose (R00878, EC 5.3.1.5). Catalysed by xylose isomerase: 125531129, 125535751.

The pathway described above: Fructose and mannose metabolism - Triticum urartu (red wild einkorn wheat)
KEGG pathway tua00051
Class: Metabolism > Carbohydrate metabolism

[Modules complete in this genome]
Ascorbate biosynthesis, plants, fructose-6P => ascorbate (M00114)
GDP-L-Fuc biosynthesis, GDP-Man => GDP-L-Fuc (M01016)
GDP-Man biosynthesis, Man => GDP-Man (M01015)
GDP-Man biosynthesis, Fru-6P => GDP-Man (M01000)
